A KEGG organism pathway
Organism: Levilactobacillus koreensis (Prokaryotes > Bacteria > Bacilli > Levilactobacillus)
Derived from the reference map by orthology, which does not show that the pathway is active here.

Reactions:
4-Methylbenzyl alcohol => p-Tolualdehyde. 4-Methylbenzyl alcohol + NAD+ <=> p-Tolualdehyde + NADH + H+ (R05282, EC 1.1.1.90). Catalysed by aryl-alcohol dehydrogenase: ABN16_04980.
2-Methylbenzyl alcohol => 2-Methylbenzaldehyde. 2-Methylbenzyl alcohol + NAD+ <=> 2-Methylbenzaldehyde + NADH + H+ (R05348, EC 1.1.1.90). Catalysed by aryl-alcohol dehydrogenase: ABN16_04980.
3-Methylbenzyl alcohol => 3-Methylbenzaldehyde. 3-Methylbenzyl alcohol + NAD+ <=> 3-Methylbenzaldehyde + NADH + H+ (R05347, EC 1.1.1.90). Catalysed by aryl-alcohol dehydrogenase: ABN16_04980.
2-Hydroxy-5-methyl-cis,cis-muconate <=> 2-Oxo-5-methyl-cis-muconate (R05389, EC 5.3.2.6). Catalysed by 4-oxalocrotonate tautomerase: ABN16_13050.

Name of this pathway: Xylene degradation - Levilactobacillus koreensis
KEGG pathway lko00622
Class: Metabolism > Xenobiotics biodegradation and metabolism
